Organism: Homo sapiens

Predicted complexes listed under this subunit:
1. [this subunit], SLC1A5 [hu.MAP3]
2. [this subunit], SLC16A1, SLC1A5 [hu.MAP3]
3. [this subunit], CCDC47, SLC25A18, SLC25A22 [hu.MAP2]
4. HAS3, OGG1, SLC16A7, [this subunit], APLNR, MEST [hu.MAP3]
5. HACD1, [this subunit], SLC15A1, RNASEL, SLC25A28 [hu.MAP3]
6. [this subunit], WDTC1, CCDC47, SLC25A18, SLC25A22 [hu.MAP2]
7. OGG1, SLC16A7, [this subunit], APLNR, MEST, SLC25A32 [hu.MAP3]
8. HAS3, OGG1, SLC16A7, [this subunit], APLNR, MEST, SLC67A2, HYCC1, SLC25A32 [hu.MAP3]

Subunit: TIMM17B